Riboflavin/FAD biosynthesis in Methyloprofundus sp.

Genome GCA_016592635.1 (Gammaproteobacteria); 7 of 12 orthologous groups present.

- ribA, GTP cyclohydrolase II (COG0807; EC 3.5.4.25): methR_P0525 (BCG62862.1, 367 aa), methR_P2634 (BCG64841.1, 181 aa)
  GTP + 4 H2O = 2,5-diamino-6-hydroxy-4-(5-phosphoribosylamino)-pyrimidine + formate + 2 phosphate + 3 H(+)
- RibD1, Diaminohydroxyphosphoribosylaminopyrimidine deaminase (COG0117; EC 3.5.4.26): methR_P0523 (BCG62860.1, 365 aa)
  2,5-diamino-6-hydroxy-4-(5-phosphoribosylamino)-pyrimidine + H2O + H(+) = 5-amino-6-(5-phospho-D-ribosylamino)uracil + NH4(+)
- RibD2, 5-amino-6-(5-phosphoribosylamino)uracil reductase (COG1985; EC 1.1.1.193): methR_P0523 (BCG62860.1, 365 aa)
  5-amino-6-(5-phospho-D-ribitylamino)uracil + NADP(+) = 5-amino-6-(5-phospho-D-ribosylamino)uracil + NADPH + H(+)
- RibB, 3,4-dihydroxy-2-butanone 4-phosphate synthase (COG0108; EC 4.1.99.12): methR_P0525 (BCG62862.1, 367 aa)
  D-ribulose 5-phosphate = (2S)-2-hydroxy-3-oxobutyl phosphate + formate + H(+)
- RibE, 6,7-dimethyl-8-ribityllumazine synthase (COG0054; EC 2.5.1.78): methR_P0526 (BCG62863.1, 184 aa)
  (2S)-2-hydroxy-3-oxobutyl phosphate + 5-amino-6-(D-ribitylamino)uracil = 6,7-dimethyl-8-(1-D-ribityl)lumazine + phosphate + 2 H2O + H(+)
- RibC, Riboflavin synthase (COG0307; EC 2.5.1.9): methR_P0524 (BCG62861.1, 216 aa)
  2 6,7-dimethyl-8-(1-D-ribityl)lumazine + H(+) = 5-amino-6-(D-ribitylamino)uracil + riboflavin
- RibF1, FAD synthase (COG0196; EC 2.7.7.2): methR_P2411 (BCG64624.1, 309 aa)
  FMN + ATP + H(+) = FAD + diphosphate
Not found in this genome: gch3 (COG2429), ArfB (COG1402), RibCA (COG1731), RifK (COG1339), RibL (COG0615)
